One subsystem of AGORA2 Alistipes onderdonkii ERR2221102, a genome-scale metabolic model of Alistipes onderdonkii ERR2221102, version 2.01: 13 reactions.

1. Chorismate pyruvate lyase, EC 4.1.3.40
   chorismate → 4-hydroxybenzoate + Pyruvate  (cytosol)
   MetaNetX MNXR1161

2. Hydroxybenzoate octaprenyltransferase, EC 2.5.1.39
   4-hydroxybenzoate + all-trans-Octaprenyl diphosphate → 3-Octaprenyl-4-hydroxybenzoate + Diphosphate  (cytosol)
   MetaNetX MNXR55621

3. Octaprenyl-hydroxybenzoate decarboxylase, EC 4.1.1.-
   3-Octaprenyl-4-hydroxybenzoate + proton → 2-Octaprenylphenol + Carbon dioxide  (cytosol)
   MetaNetX MNXR3978

4. 2-Octaprenylphenol hydroxylase (anaerobic)
   2-Octaprenylphenol + 2 ATP + 3 Water + Nicotinamide adenine dinucleotide → 2-Octaprenyl-6-hydroxyphenol + 2 ADP + 3 proton + Nicotinamide adenine dinucleotide - reduced + 2 hydrogenphosphate  (cytosol)
   MetaNetX MNXR3981

5. 2-octaprenyl-6-hydroxyphenol methylase, EC 2.1.1.222, 2.1.1.64
   2-Octaprenyl-6-hydroxyphenol + S-Adenosyl-L-methionine → 2-Octaprenyl-6-methoxyphenol + S-Adenosyl-L-homocysteine + proton  (cytosol)
   MetaNetX MNXR3953

6. 2-octaprenyl-6-methoxyphenol hydroxylase (anaerobic), EC 1.14.13.-
   2-Octaprenyl-6-methoxyphenol + 2 ATP + 3 Water + Nicotinamide adenine dinucleotide → 2-Octaprenyl-6-methoxy-1,4-benzoquinol + 2 ADP + 3 proton + Nicotinamide adenine dinucleotide - reduced + 2 hydrogenphosphate  (cytosol)

7. 2-Octaprenyl-6-methoxy-benzoquinol methylase, EC 2.1.1.201
   2-Octaprenyl-6-methoxy-1,4-benzoquinol + S-Adenosyl-L-methionine → 2-Octaprenyl-3-methyl-6-methoxy- 1,4-benzoquinol + S-Adenosyl-L-homocysteine + proton  (cytosol)
   MetaNetX MNXR69584

8. 2-Octaprenyl-3-methyl-6-methoxy-1,4-benzoquinol hydroxylase (anaerobic), EC 1.14.13.-
   2-Octaprenyl-3-methyl-6-methoxy- 1,4-benzoquinol + 2 ATP + 3 Water + Nicotinamide adenine dinucleotide → 2-Octaprenyl-3-methyl-5-hydroxy-6-methoxy-1,4-benzoquinol + 2 ADP + 3 proton + Nicotinamide adenine dinucleotide - reduced + 2 hydrogenphosphate  (cytosol)
   MetaNetX MNXR69587

9. 3-Dimethylubiquinonol 3-methyltransferase, EC 2.1.1.64
   2-Octaprenyl-3-methyl-5-hydroxy-6-methoxy-1,4-benzoquinol + S-Adenosyl-L-methionine → S-Adenosyl-L-homocysteine + proton + Ubiquinol-8  (cytosol)
   MetaNetX MNXR1632

10. S-adenosylmethione:2-demthylmenaquinone methyltransferase (menaquinone 7), reversed, EC 2.1.1.163
   S-Adenosyl-L-homocysteine + proton + Menaquinone 7 → 2-Demethylmenaquinone 7 + S-Adenosyl-L-methionine  (cytosol)
   MetaNetX MNXR81103

11. 1,4-dihydroxy-2-naphthoate polyprenyltransferase, EC 2.5.1.74
   2-Demethylmenaquinone 7 + Carbon dioxide + Nicotinamide adenine dinucleotide - reduced + Diphosphate → 1,4-Dihydroxy-2-naphthoate + all-trans-Heptaprenyl diphosphate + Nicotinamide adenine dinucleotide  (cytosol)
   MetaNetX MNXR79883

12. 1,4-dihydroxy-2-naphthoate octaprenyltransferase, EC 2.5.1.74
   1,4-Dihydroxy-2-naphthoate + proton + all-trans-Octaprenyl diphosphate → 2-Demethylmenaquinol 8 + Carbon dioxide + Diphosphate  (cytosol)
   MetaNetX MNXR55224

13. S-adenosylmethione:2-demthylmenaquinole methyltransferase (menaquinone 8), EC 2.1.1.163
   2-Demethylmenaquinol 8 + S-Adenosyl-L-methionine → S-Adenosyl-L-homocysteine + proton + Menaquinol 8  (cytosol)
   MetaNetX MNXR710

Subsystem: Ubiquinone and other terpenoid-quinone biosynthesis